Peptidoglycan biosynthesis in Streptomyces curacoi

Class: Cell wall biogenesis. Proteins placed by automatic annotation (unreviewed entries).

Member: D-alanine--D-alanine ligase (EC 6.3.2.4). Genes: ddl (AQI70_34555, A0A124GUN2)
  2 D-alanine + ATP = D-alanyl-D-alanine + ADP + phosphate + H(+) [RHEA:11224]
Member: UDP-N-acetylmuramate dehydrogenase (EC 1.3.1.98). Genes: murB (AQI70_19325, A0A117P6Q8)
  UDP-N-acetyl-alpha-D-muramate + NADP(+) = UDP-N-acetyl-3-O-(1-carboxyvinyl)-alpha-D-glucosamine + NADPH + H(+) [RHEA:12248]
Member: UDP-N-acetylmuramoyl-L-alanine--D-glutamate ligase (EC 6.3.2.9). Genes: murD (AQI70_01905, A0A124H838)
  UDP-N-acetyl-alpha-D-muramoyl-L-alanine + D-glutamate + ATP = UDP-N-acetyl-alpha-D-muramoyl-L-alanyl-D-glutamate + ADP + phosphate + H(+) [RHEA:16429]
Member: UDP-N-acetylglucosamine 1-carboxyvinyltransferase (EC 2.5.1.7). Genes: murA (AQI70_32990, A0A117NWN1)
  phosphoenolpyruvate + UDP-N-acetyl-alpha-D-glucosamine = UDP-N-acetyl-3-O-(1-carboxyvinyl)-alpha-D-glucosamine + phosphate [RHEA:18681]
Member: UDP-N-acetylmuramate--L-alanine ligase (EC 6.3.2.8). Genes: murC (AQI70_15045, A0A117PAS2)
  UDP-N-acetyl-alpha-D-muramate + L-alanine + ATP = UDP-N-acetyl-alpha-D-muramoyl-L-alanine + ADP + phosphate + H(+) [RHEA:23372]
Member: UDP-N-acetylmuramoyl-L-alanyl-D-glutamate--2,6-diaminopimelate ligase (EC 6.3.2.13). Genes: murE (AQI70_01920, A0A117PLZ2)
  UDP-N-acetyl-alpha-D-muramoyl-L-alanyl-D-glutamate + meso-2,6-diaminopimelate + ATP = UDP-N-acetyl-alpha-D-muramoyl-L-alanyl-gamma-D-glutamyl-meso-2,6-diaminopimelate + ADP + phosphate + H(+) [RHEA:23676]
Member: UDP-N-acetylmuramoyl-tripeptide--D-alanyl-D-alanine ligase (EC 6.3.2.10). Genes: murF (AQI70_01915, A0A117PLW6)
  D-alanyl-D-alanine + UDP-N-acetyl-alpha-D-muramoyl-L-alanyl-gamma-D-glutamyl-meso-2,6-diaminopimelate + ATP = UDP-N-acetyl-alpha-D-muramoyl-L-alanyl-gamma-D-glutamyl-meso-2,6-diaminopimeloyl-D-alanyl-D-alanine + ADP + phosphate + H(+) [RHEA:28374]
Member: phospho-N-acetylmuramoyl-pentapeptide-transferase (EC 2.7.8.13). Genes: mraY (AQI70_01910, A0A117PM53)
  UDP-N-acetyl-alpha-D-muramoyl-L-alanyl-gamma-D-glutamyl-meso-2,6-diaminopimeloyl-D-alanyl-D-alanine + di-trans,octa-cis-undecaprenyl phosphate = di-trans,octa-cis-undecaprenyl diphospho-N-acetyl-alpha-D-muramoyl-L-alanyl-D-glutamyl-meso-2,6-diaminopimeloyl-D-alanyl-D-alanine + UMP [RHEA:28386]
Member: undecaprenyldiphospho-muramoylpentapeptide beta-N-acetylglucosaminyltransferase (EC 2.4.1.227). Genes: murG (AQI70_01895, A0A124H829)
  di-trans,octa-cis-undecaprenyl diphospho-N-acetyl-alpha-D-muramoyl-L-alanyl-D-glutamyl-meso-2,6-diaminopimeloyl-D-alanyl-D-alanine + UDP-N-acetyl-alpha-D-glucosamine = di-trans,octa-cis-undecaprenyl diphospho-[N-acetyl-alpha-D-glucosaminyl-(1->4)]-N-acetyl-alpha-D-muramoyl-L-alanyl-D-glutamyl-meso-2,6-diaminopimeloyl-D-alanyl-D-alanine + UDP + H(+) [RHEA:31227]
Member: lipid II isoglutaminyl synthase (glutamine-hydrolyzing) (EC 6.3.5.13); glutaminase (EC 3.5.1.2). Genes: gatD (AQI70_30560, A0A117NYZ0)
  beta-D-GlcNAc-(1->4)-Mur2Ac(oyl-L-Ala-gamma-D-Glu-L-Lys-D-Ala-D-Ala)-di-trans,octa-cis-undecaprenyl diphosphate + L-glutamine + ATP + H2O = beta-D-GlcNAc-(1->4)-Mur2Ac(oyl-L-Ala-D-isoglutaminyl-L-Lys-D-Ala-D-Ala)-di-trans,octa-cis-undecaprenyl diphosphate + L-glutamate + ADP + phosphate + H(+) [RHEA:57928]
  L-glutamine + H2O = L-glutamate + NH4(+) [RHEA:15889]
Member: lipid II isoglutaminyl synthase (glutamine-hydrolyzing) (EC 6.3.5.13). Genes: murT (AQI70_30555, A0A124GWJ7)
  beta-D-GlcNAc-(1->4)-Mur2Ac(oyl-L-Ala-gamma-D-Glu-L-Lys-D-Ala-D-Ala)-di-trans,octa-cis-undecaprenyl diphosphate + L-glutamine + ATP + H2O = beta-D-GlcNAc-(1->4)-Mur2Ac(oyl-L-Ala-D-isoglutaminyl-L-Lys-D-Ala-D-Ala)-di-trans,octa-cis-undecaprenyl diphosphate + L-glutamate + ADP + phosphate + H(+) [RHEA:57928]
  beta-D-GlcNAc-(1->4)-Mur2Ac(oyl-L-Ala-gamma-D-O-P-Glu-L-Lys-D-Ala-D-Ala)-di-trans,octa-cis-undecaprenyl diphosphate + NH4(+) = beta-D-GlcNAc-(1->4)-Mur2Ac(oyl-L-Ala-D-isoglutaminyl-L-Lys-D-Ala-D-Ala)-di-trans,octa-cis-undecaprenyl diphosphate + phosphate + H(+) [RHEA:57932]
  beta-D-GlcNAc-(1->4)-Mur2Ac(oyl-L-Ala-gamma-D-Glu-L-Lys-D-Ala-D-Ala)-di-trans,octa-cis-undecaprenyl diphosphate + ATP = beta-D-GlcNAc-(1->4)-Mur2Ac(oyl-L-Ala-gamma-D-O-P-Glu-L-Lys-D-Ala-D-Ala)-di-trans,octa-cis-undecaprenyl diphosphate + ADP [RHEA:59488]
Other members. Genes: AQI70_35650 (A0A117NU73), AQI70_35645 (A0A117NUF9), AQI70_24945 (A0A117P320), AQI70_24710 (A0A117P3R4), AQI70_18015 (A0A117P898), AQI70_18865 (A0A117P8C3), AQI70_02275 (A0A117PM50), AQI70_17665 (A0A124H192)
